FAD biosynthesis in Desulfocicer vacuolatum DSM 3385

Class: Cofactor biosynthesis. Proteins placed by automatic annotation (unreviewed entries).

Sub-pathway: FAD from FMN
Step 1 of 1: FAD synthase (EC 2.7.7.2); riboflavin kinase (EC 2.7.1.26). Genes: SAMN02746065_102238 (A0A1W1ZFI7)
  FMN + ATP + H(+) = FAD + diphosphate [RHEA:17237]
  riboflavin + ATP = FMN + ADP + H(+) [RHEA:14357]
